# Lipid metabolism > lipid droplet-associated activities > dehydrogenase (STEROLEOSIN/SLO/HSD)

Organism: Oryza brachyantha
Source: MapMan bin assignment (PLAZA 5.0)

Genes assigned to this bin (7):
OB03G47640, OB04G17880, OB04G17870, LOC102716917, LOC102721902, OB11G21290, OB02G25770

Identifier: 5.9.4
Parent bin: Lipid metabolism > lipid droplet-associated activities
